One subsystem of AGORA2 Providencia sneebia DSM 19967, a genome-scale metabolic model of Providencia sneebia DSM 19967, version 2.01: 9 reactions and 12 genes.
Reactions are grouped by the subsystem they have in other AGORA2 strains.

1. glutamate racemase, EC 5.1.1.3
   D-Glutamate ⇌ L-glutamate  (cytoplasm)
   MetaNetX MNXR31606

2. Glutamine Synthetase, EC 6.3.1.2
   ATP + L-glutamate + Ammonium → ADP + L-glutamine + H+ + phosphate  (cytoplasm)
   Genes: OO7_RS02665
   Rhea 16172; KEGG R00253; MetaNetX MNXR100024

3. glutaminase, EC 1.4.1.13, 1.4.7.1, 3.5.1.2, 3.5.1.38, 4.3.3.6, 6.3.4.2, 6.3.5.2, 6.3.5.4, 6.3.5.5
   L-glutamine + H2O → L-glutamate + Ammonium  (cytoplasm)
   Genes: OO7_RS14055 or OO7_RS05250 or OO7_RS12050
   Rhea 15892; KEGG R00256; MetaNetX MNXR100030

4. Glutamate Decarboxylase, EC 4.1.1.15
   L-glutamate + H+ → 4-Aminobutanoate + CO2  (cytoplasm)
   Genes: OO7_RS02745 or OO7_RS00965 or OO7_RS13195
   Rhea 17788; KEGG R00261; MetaNetX MNXR95942

5. glutamate dehydrogenase (NAD), EC 1.4.1.4
   L-glutamate + H2O + NAD+ → 2-Oxoglutarate + H+ + NADH + Ammonium  (cytoplasm)
   Genes: OO7_RS12495
   MetaNetX MNXR82979

6. glutamate dehydrogenase (NADP), EC 1.4.1.4
   L-glutamate + H2O + NADP+ ⇌ 2-Oxoglutarate + H+ + NADPH + Ammonium  (cytoplasm)
   Genes: OO7_RS02045
   MetaNetX MNXR82980

7. L-Glutamate:NADP+ oxidoreductase (transaminating), EC 1.4.1.13
   2 L-glutamate + NADP+ ⇌ 2-Oxoglutarate + L-glutamine + H+ + NADPH  (cytoplasm)
   Genes: OO7_RS04070 and OO7_RS04065
   MetaNetX MNXR31609

8. 1-pyrroline-5-carboxylate dehydrogenase, EC 1.5.1.12
   1-Pyrroline-5-carboxylate + 2 H2O + NAD+ → L-glutamate + H+ + NADH  (cytoplasm)
   Genes: OO7_RS07375
   MetaNetX MNXR69619

9. 1-pyrroline-5-carboxylate dehydrogenase, EC 1.5.1.12
   L-Glutamate 5-semialdehyde + H2O + NAD+ → L-glutamate + 2 H+ + NADH  (cytoplasm)
   Genes: OO7_RS07375
   MetaNetX MNXR32297

Subsystem: Glutamate metabolism